Riboflavin biosynthesis in Actinomadura montaniterrae

Class: Cofactor biosynthesis. Proteins placed by automatic annotation (unreviewed entries).

Sub-pathway: 2-hydroxy-3-oxobutyl phosphate from D-ribulose 5-phosphate
Step 1 of 1: 3,4-dihydroxy-2-butanone-4-phosphate synthase (EC 4.1.99.12); GTP cyclohydrolase II (EC 3.5.4.25). Genes: ribBA (F9B16_22100, A0A6L3VVY0)
  D-ribulose 5-phosphate = (2S)-2-hydroxy-3-oxobutyl phosphate + formate + H(+) [RHEA:18457]
  GTP + 4 H2O = 2,5-diamino-6-hydroxy-4-(5-phosphoribosylamino)-pyrimidine + formate + 2 phosphate + 3 H(+) [RHEA:23704]

Sub-pathway: 5-amino-6-(D-ribitylamino)uracil from GTP
Step 1 of 4: GTP cyclohydrolase II (EC 3.5.4.25). Genes: ribA (F9B16_28565, A0A6L3VVT5)
  GTP + 4 H2O = 2,5-diamino-6-hydroxy-4-(5-phosphoribosylamino)-pyrimidine + formate + 2 phosphate + 3 H(+) [RHEA:23704]

Sub-pathway: riboflavin from 2-hydroxy-3-oxobutyl phosphate and 5-amino-6-(D-ribitylamino)uracil
Step 1 of 2: 6,7-dimethyl-8-ribityllumazine synthase (EC 2.5.1.78). Genes: ribH (F9B16_22095, A0A6L3VSL5)
  (2S)-2-hydroxy-3-oxobutyl phosphate + 5-amino-6-(D-ribitylamino)uracil = 6,7-dimethyl-8-(1-D-ribityl)lumazine + phosphate + 2 H2O + H(+) [RHEA:26152]
